NF-kappa B signaling pathway - Myotis daubentonii (Daubenton's bat)
KEGG pathway mdt04064
Organism: Myotis daubentonii (Daubenton's bat) (Eukaryotes > Animals > Mammals > Chiroptera)
Genes are placed on KEGG's reference pathway by orthology. The organism may not use every step.
Class: Environmental Information Processing > Signal transduction

Nuclear factor-kappa B (NF-kappa B) is the generic name of a family of transcription factors that function as dimers and regulate genes involved in immunity, inflammation and cell survival. There are several pathways leading to NF-kappa B-activation. The canonical pathway is induced by tumour necrosis factor-alpha (TNF-alpha), interleukin-1 (IL-1) or byproducts of bacterial and viral infections. This pathway relies on IKK- mediated IkappaB-alpha phosphorylation on Ser32 and 36, leading to its degradation, which allows the p50/p65 NF-kappa B dimer to enter the nucleus and activate gene transcription. Atypical pathways are IKK-independent and rely on phosphorylation of IkappaB-alpha on Tyr42 or on Ser residues in IkappaB-alpha PEST domain. The non-canonical pathway is triggered by particular members of the TNFR superfamily, such as lymphotoxin-beta (LT-beta) or BAFF. It involves NIK and IKK-alpha-mediated p100 phosphorylation and processing to p52, resulting in nuclear translocation of p52/RelB heterodimers.

Interactions and regulation (reference wiring, genes placed by orthology):
* Key: -> activation, -| inhibition, => induced expression, =| repressed expression, --- binding, -+- dissociation, ..> indirect effect, -/- lost interaction, ... state change.
* ZAP70 -> LAT (phosphorylation)
* LAT -> PLCG1
* PRKCQ -> CARD10/CARD11/CARD14 (phosphorylation)
* IL1B -> IL1R1
* IL1R1 -> the complex of IRAK1/IRAK4 + MYD88 + TRAF6
* the complex of IRAK1/IRAK4 + MYD88 + TRAF6 -> the complex of TAB1/TAB2/TAB3 + MAP3K7
* 132225700 [IGH] --- SYK
* SYK -> BTK (phosphorylation)
* the complex of BTK + BLNK -> PLCG2
* PRKCB -> CARD10/CARD11/CARD14 (phosphorylation)
* TNF -> TNFRSF1A
* TNFRSF1A -> the complex of TRAF2/TRAF5 + RIPK1 + TRADD
* the complex of TRAF2/TRAF5 + RIPK1 + TRADD -> the complex of TAB1/TAB2/TAB3 + MAP3K7
* EDA -> EDAR
* EDAR --- EDARADD
* EDARADD --- TRAF6
* TRAF6 -> the complex of TAB1/TAB2/TAB3 + MAP3K7
* EDA -> EDA2R
* EDA2R --- the complex of TRAF3 + TRAF6
* the complex of TRAF3 + TRAF6 -> the complex of TAB1/TAB2/TAB3 + MAP3K7
* BIRC2/BIRC3/132230544 [BIRC2_3] ubiquitinates RIPK1
* CYLD -| TRAF6
* MAP3K7 -> IKBKB (phosphorylation)
* IKBKB phosphorylates NFKBIA
* NFKBIA -+- the complex of NFKB1 + RELA
* the complex of NFKB1 + RELA => BIRC2/BIRC3/132230544 [BIRC2_3]; XIAP; BCL2L1; BCL2; GADD45G/GADD45A/GADD45B; TRAF1/TRAF2; BCL2A1; NFKB2; CXCL8; IL1B; TNF; TNFAIP3; NFKBIA; PTGS2; 132217829 [CCL4]/132217853 [CCL4]; CXCL2/132218030 [CXCL1_2_3]; VCAM1
* NFKB1 => CFLAR
* CD14 -> TLR4
* TLR4 -> the complex of TIRAP + MYD88; the complex of TICAM2 + TICAM1
* the complex of TICAM2 + TICAM1 -> the complex of RIPK1 + TRAF6
* the complex of RIPK1 + TRAF6 -> the complex of TAB1/TAB2/TAB3 + MAP3K7
* the complex of TIRAP + MYD88 -> the complex of IRAK1/IRAK4 + TRAF6
* the complex of IRAK1/IRAK4 + TRAF6 -> the complex of TAB1/TAB2/TAB3 + MAP3K7
* TRIM25/132219330 [TRIM25] ubiquitinates RIGI
* RIGI -> TRAF2/TRAF6
* TRAF2/TRAF6 -> the complex of TAB1/TAB2/TAB3 + MAP3K7
* PPP1R13L -| RELA
* CD40LG -> CD40
* CD40 --- TRAF6; the complex of TRAF2 + TRAF3
* the complex of TRAF2 + TRAF3 -> MAP3K14
* MAP3K14 -> CHUK (phosphorylation)
* CHUK -> NFKB2 (phosphorylation)
* BIRC2/BIRC3/132230544 [BIRC2_3] ubiquitinates TRAF3
* CSNK2A2 group (CSNK2A2, CSNK2A1, CSNK2B, 132230105 [CSNK2A]) phosphorylates NFKBIA
* NFKBIA -+- the complex of NFKB1 + RELA
* the complex of NFKB1 + RELA => BCL2L1; BCL2A1
* NFKBIA -+- the complex of NFKB1 + RELA
* the complex of NFKB1 + RELA => PLAU; BCL2L1
* TNFSF11 -> TNFRSF11A
* TNFRSF11A --- the complex of TRAF6 + TRAF2
* the complex of TRAF6 + TRAF2 -> MAP3K14; the complex of TAB1/TAB2/TAB3 + MAP3K7
* the complex of LTA + LTB -> LTBR
* LTBR --- the complex of TRAF2 + TRAF5; the complex of TRAF2 + TRAF3
* the complex of TRAF2 + TRAF5 -> MAP3K14
* MAP3K14 -> the complex of TAB1/TAB2/TAB3 + MAP3K7
* the complex of TRAF2 + TRAF3 -> MAP3K14
* TNFSF14 -> LTBR
* TNFSF13B -> TNFRSF13C
* TNFRSF13C --- the complex of TRAF2 + TRAF3
* the complex of TRAF2 + TRAF3 -> MAP3K14; BTK
* BTK -> the complex of IKBKG + CHUK + IKBKB
* EDA2R --- the complex of TRAF3 + TRAF6
* the complex of TRAF3 + TRAF6 -> MAP3K14
* the complex of RELB + NFKB2 => 132218358 [CCL13]; CCL19; CCL21/132212098 [CCL21]; CXCL12; TNFSF13B; ICAM1

Genes:
* 132211121: ubiquitin-conjugating enzyme E2 I [K10577]
* SYK (132211786): tyrosine-protein kinase SYK isoform X1 [K05855; EC 2.7.10.2]
* GADD45G (132211797): growth arrest and DNA damage-inducible protein GADD45 gamma [K04402]
* RIGI (132212055): antiviral innate immune response receptor RIG-I isoform X1 [K12646; EC 5.6.2.6]
* CCL21 (132212096): C-C motif chemokine 21 isoform X1 [K16062]
* 132212098: C-C motif chemokine 21 [K16062]
* TRAF1 (132212319): TNF receptor-associated factor 1 isoform X1 [K03172]
* TLR4 (132212331): toll-like receptor 4 [K10160]
* TRAF2 (132212630): TNF receptor-associated factor 2 [K03173; EC 2.3.2.27]
* CCL19 (132212783): C-C motif chemokine 19 [K05512]
* IL1R1 (132212977): LOW QUALITY PROTEIN: interleukin-1 receptor type 1 [K04386]
* ZAP70 (132213040): tyrosine-protein kinase ZAP-70 [K07360; EC 2.7.10.2]
* IL1B (132213110): interleukin-1 beta [K04519]
* BLNK (132214177): B-cell linker protein isoform X1 [K07371]
* CHUK (132214229): inhibitor of nuclear factor kappa-B kinase subunit alpha isoform X1 [K04467; EC 2.7.11.10]
* NFKB2 (132214277): nuclear factor NF-kappa-B p100 subunit isoform X1 [K04469]
* CXCL12 (132214744): stromal cell-derived factor 1 isoform X1 [K10031]
* PLAU (132214810): urokinase-type plasminogen activator isoform X1 [K01348; EC 3.4.21.73]
* PRKCQ (132215459): protein kinase C theta type isoform X1 [K18052; EC 2.7.11.13]
* NFKB1 (132215694): nuclear factor NF-kappa-B p105 subunit isoform X1 [K02580]
* MYD88 (132215714): myeloid differentiation primary response protein MyD88 isoform X1 [K04729]
* PPP1R13L (132216727): relA-associated inhibitor isoform X1 [K27356]
* RELB (132216748): transcription factor RelB isoform X1 [K09253]
* PLCG2 (132217215): 1-phosphatidylinositol 4,5-bisphosphate phosphodiesterase gamma-2 isoform X1 [K05859; EC 3.1.4.11]
* TRADD (132217491): tumor necrosis factor receptor type 1-associated DEATH domain protein [K03171]
* CSNK2A2 (132217528): casein kinase II subunit alpha' isoform X1 [K03097; EC 2.7.11.1]
* CYLD (132217595): ubiquitin carboxyl-terminal hydrolase CYLD isoform X1 [K08601; EC 3.4.19.12]
* 132217829: C-C motif chemokine 4 [K12964]
* 132217853: C-C motif chemokine 4 [K12964]
* 132218030: C-X-C motif chemokine 1/2/3 [K05505]
* CXCL2 (132218046): C-X-C motif chemokine 2 [K05505]
* 132218358: C-C motif chemokine 13 [K16595]
* TRIM25 (132218395): E3 ubiquitin/ISG15 ligase TRIM25 [K10652; EC 2.3.2.27]
* MAP3K14 (132218783): mitogen-activated protein kinase kinase kinase 14 isoform X1 [K04466; EC 2.7.11.25]
* CARD14 (132219182): caspase recruitment domain-containing protein 14 isoform X1 [K20913]
* 132219330: tripartite motif-containing protein 25 [K10652; EC 2.3.2.27]
* LY96 (132220013): lymphocyte antigen 96 [K05400]
* LYN (132220181): tyrosine-protein kinase Lyn isoform X1 [K05854; EC 2.7.10.2]
* TRAF5 (132221193): TNF receptor-associated factor 5 isoform X1 [K09849]
* VCAM1 (132221328): vascular cell adhesion protein 1 isoform X1 [K06527]
* PTGS2 (132221347): prostaglandin G/H synthase 2 [K11987; EC 1.14.99.1]
* TIRAP (132221606): toll/interleukin-1 receptor domain-containing adapter protein isoform X1 [K05403]
* EDARADD (132222441): ectodysplasin-A receptor-associated adapter protein [K23324]
* PARP1 (132222597): poly [ADP-ribose] polymerase 1 [K24070; EC 2.4.2.30]
* BCL2A1 (132222976): bcl-2-related protein A1 [K02162]
* CD40LG (132223899): CD40 ligand [K03161]
* BTK (132223978): tyrosine-protein kinase BTK [K07370; EC 2.7.10.2]
* IKBKG (132224109): NF-kappa-B essential modulator isoform X1 [K07210]
* EDA2R (132224272): LOW QUALITY PROTEIN: tumor necrosis factor receptor superfamily member 27 [K05163]
* XIAP (132224354): E3 ubiquitin-protein ligase XIAP [K04725; EC 2.3.2.27]
* EDA (132224439): ectodysplasin-A isoform X1 [K05480]
* TAB3 (132224492): TGF-beta-activated kinase 1 and MAP3K7-binding protein 3 isoform X1 [K12793]
* IRAK1 (132224970): interleukin-1 receptor-associated kinase 1 isoform X1 [K04730; EC 2.7.11.1]
* 132225700: immunoglobulin heavy chain [K06856]
* TNFRSF13C (132225837): tumor necrosis factor receptor superfamily member 13C isoform X1 [K05151]
* TAB1 (132226940): TAK1-binding protein 1 [K04403]
* CARD10 (132227000): caspase recruitment domain-containing protein 10 isoform X1 [K20912]
* TNFRSF1A (132227181): tumor necrosis factor receptor superfamily member 1A [K03158]
* LTBR (132227182): tumor necrosis factor receptor superfamily member 3 isoform X1 [K03159]
* IRAK4 (132227478): interleukin-1 receptor-associated kinase 4 isoform X1 [K04733; EC 2.7.11.1]
* ERC1 (132228086): ELKS/Rab6-interacting/CAST family member 1 isoform X1 [K16072]
* TNFSF11 (132228392): tumor necrosis factor ligand superfamily member 11 [K05473]
* TNFSF13B (132228534): tumor necrosis factor ligand superfamily member 13B isoform X1 [K05476]
* IKBKB (132228611): inhibitor of nuclear factor kappa-B kinase subunit beta isoform X1 [K07209; EC 2.7.11.10]
* TRAF3 (132228750): TNF receptor-associated factor 3 isoform X1 [K03174]
* EDAR (132229371): tumor necrosis factor receptor superfamily member EDAR [K05162]
* 132230105: casein kinase II subunit alpha [K03097; EC 2.7.11.1]
* 132230544: baculoviral IAP repeat-containing protein 2/3 [K16060]
* RIPK1 (132230664): receptor-interacting serine/threonine-protein kinase 1 [K02861; EC 2.7.11.1]
* BCL10 (132230883): B-cell lymphoma/leukemia 10 [K07368]
* GADD45A (132230960): growth arrest and DNA damage-inducible protein GADD45 alpha isoform X1 [K04402]
* LCK (132231371): tyrosine-protein kinase Lck isoform X1 [K05856; EC 2.7.10.2]
* PRKCB (132232673): protein kinase C beta type isoform X1 [K19662; EC 2.7.11.13]
* LAT (132232811): linker for activation of T-cells family member 1 [K07362]
* UBE2I (132232885): SUMO-conjugating enzyme UBC9 isoform X1 [K10577]
* TICAM2 (132233343): TIR domain-containing adapter molecule 2 isoform X1 [K05409]
* TNFSF14 (132234207): tumor necrosis factor ligand superfamily member 14 [K05477]
* ICAM1 (132235070): intercellular adhesion molecule 1 isoform X1 [K06490]
* TICAM1 (132235157): TIR domain-containing adapter molecule 1 [K05842]
* PIAS4 (132235190): E3 SUMO-protein ligase PIAS4 isoform X1 [K16065; EC 2.3.2.27]
* GADD45B (132235230): growth arrest and DNA damage-inducible protein GADD45 beta [K04402]
* CD14 (132235729): monocyte differentiation antigen CD14 [K04391]
* CARD11 (132236041): caspase recruitment domain-containing protein 11 isoform X1 [K07367]
* TNF (132236583): tumor necrosis factor [K03156]
* TAB2 (132236801): TGF-beta-activated kinase 1 and MAP3K7-binding protein 2 isoform X1 [K04404]
* 132236873: ubiquitin-conjugating enzyme E2 I [K10577]
* TNFAIP3 (132236930): tumor necrosis factor alpha-induced protein 3 isoform X1 [K11859; EC 3.4.19.12]
* MAP3K7 (132237065): mitogen-activated protein kinase kinase kinase 7 isoform X1 [K04427; EC 2.7.11.25]
* LTB (132237515): lymphotoxin-beta isoform X1 [K03157]
* LTA (132237516): lymphotoxin-alpha isoform X1 [K05468]
* CSNK2B (132237714): casein kinase II subunit beta [K03115]
* CFLAR (132238116): CASP8 and FADD-like apoptosis regulator isoform X1 [K04724]
* CXCL8 (132239435): interleukin-8 [K10030]
* CSNK2A1 (132239469): casein kinase II subunit alpha [K03097; EC 2.7.11.1]
* BCL2L1 (132239491): bcl-2-like protein 1 [K04570]
* LBP (132239615): lipopolysaccharide-binding protein isoform X1 [K05399]
* MALT1 (132239635): mucosa-associated lymphoid tissue lymphoma translocation protein 1 isoform X1 [K07369; EC 3.4.22.-]
* TNFRSF11A (132239653): tumor necrosis factor receptor superfamily member 11A isoform X1 [K05147]
* BCL2 (132239657): apoptosis regulator Bcl-2 isoform X1 [K02161]
* CD40 (132239872): tumor necrosis factor receptor superfamily member 5 isoform X1 [K03160]
* PLCG1 (132239948): 1-phosphatidylinositol 4,5-bisphosphate phosphodiesterase gamma-1 isoform X1 [K01116; EC 3.1.4.11]
* ATM (132240592): serine-protein kinase ATM isoform X1 [K04728; EC 2.7.11.1]
* BIRC2 (132240624): LOW QUALITY PROTEIN: baculoviral IAP repeat-containing protein 2 [K16060]
* BIRC3 (132240625): baculoviral IAP repeat-containing protein 3 [K16060]
* TRAF6 (132241254): TNF receptor-associated factor 6 isoform X1 [K03175; EC 2.3.2.27]
* RELA (132241412): transcription factor p65 isoform X1 [K04735]
* PIDD1 (132241607): p53-induced death domain-containing protein 1 isoform X1 [K10130]
* NFKBIA (132241763): NF-kappa-B inhibitor alpha [K04734]

Compounds on the reference map, across all species:
Calcium cation; Diacylglycerol; D-myo-Inositol 1,4,5-trisphosphate

Related pathways:
* Proteasome; Calcium signaling pathway; Cytokine-cytokine receptor interaction; Ubiquitin mediated proteolysis; Apoptosis; Osteoclast differentiation; Toll-like receptor signaling pathway; RIG-I-like receptor signaling pathway; T cell receptor signaling pathway; B cell receptor signaling pathway
